Protein modification > targeting peptide maturation > endomembrane system > site-2 protease (S2P)
Panicum hallii, MapMan bin assignment (PLAZA 5.0)

Identifier: 18.11.1.3
Parent bin: Protein modification > targeting peptide maturation > endomembrane system

Genes assigned to this bin (1):
- Pahal.5G223400
